Lipid metabolism > fatty acid biosynthesis > plastidial fatty acid synthase (ptFAS) system > hydroxyacyl-ACP dehydratase (ptHD)
Elaeis guineensis, MapMan bin assignment (PLAZA 5.0)

Identifier: 5.1.4.3
Parent bin: Lipid metabolism > fatty acid biosynthesis > plastidial fatty acid synthase (ptFAS) system

Genes assigned to this bin (2):
- p5.00_sc00012_p0164
- p5.00_sc00271_p0017
